LPS lipid A biosynthesis in Corallococcus terminator

Class: Bacterial outer membrane biogenesis. Proteins placed by automatic annotation (unreviewed entries).

Member: glucosamine-1-phosphate N-acetyltransferase (EC 2.3.1.157); UDP-N-acetylglucosamine diphosphorylase (EC 2.7.7.23). Genes: glmU (D7V88_24955, A0A3A8IS22)
  alpha-D-glucosamine 1-phosphate + acetyl-CoA = N-acetyl-alpha-D-glucosamine 1-phosphate + CoA + H(+) [RHEA:13725]
  N-acetyl-alpha-D-glucosamine 1-phosphate + UTP + H(+) = UDP-N-acetyl-alpha-D-glucosamine + diphosphate [RHEA:13509]
Member: UDP-3-O-(3-hydroxymyristoyl)glucosamine N-acyltransferase (EC 2.3.1.191). Genes: lpxD (D7V88_16910, A0A3A8ITV7)
  a UDP-3-O-[(3R)-3-hydroxyacyl]-alpha-D-glucosamine + a (3R)-hydroxyacyl-[ACP] = a UDP-2-N,3-O-bis[(3R)-3-hydroxyacyl]-alpha-D-glucosamine + holo-[ACP] + H(+) [RHEA:53836]
Member: lipid-A-disaccharide synthase (EC 2.4.1.182). Genes: lpxB (D7V88_16950, A0A3A8IWK5)
  a lipid X + a UDP-2-N,3-O-bis[(3R)-3-hydroxyacyl]-alpha-D-glucosamine = a lipid A disaccharide + UDP + H(+) [RHEA:67828]
